Adenosylcobalamin biosynthesis in Caballeronia arationis

Class: Cofactor biosynthesis. Proteins placed by automatic annotation (unreviewed entries).

Sub-pathway: cob(II)yrinate a,c-diamide from precorrin-2 (aerobic route)
Step 1 of 10: precorrin-2 C(20)-methyltransferase (EC 2.1.1.130). Genes: SAMN05446927_1828 (A0A7Z7I3R4)
  precorrin-2 + S-adenosyl-L-methionine = precorrin-3A + S-adenosyl-L-homocysteine + H(+) [RHEA:16841]

Sub-pathway: cob(II)yrinate a,c-diamide from sirohydrochlorin (anaerobic route)
Step 6 of 10: cobalt-precorrin-5B (C(1))-methyltransferase (EC 2.1.1.195). Genes: cbiD (SAMN05446927_1824, A0A7Z7N1H7)
  Co-precorrin-5B + S-adenosyl-L-methionine = Co-precorrin-6A + S-adenosyl-L-homocysteine [RHEA:26285]

Sub-pathway: adenosylcobalamin from cob(II)yrinate a,c-diamide
Step 2 of 7: corrinoid adenosyltransferase (EC 2.5.1.17). Genes: SAMN05446927_1837 (A0A7Z7N1C8)
  2 cob(II)yrinate a,c diamide + reduced [electron-transfer flavoprotein] + 2 ATP = 2 adenosylcob(III)yrinate a,c-diamide + 2 triphosphate + oxidized [electron-transfer flavoprotein] + 3 H(+) [RHEA:11528]
  2 cob(II)alamin + reduced [electron-transfer flavoprotein] + 2 ATP = 2 adenosylcob(III)alamin + 2 triphosphate + oxidized [electron-transfer flavoprotein] + 3 H(+) [RHEA:28671]
Step 5 of 7: adenosylcobinamide-phosphate guanylyltransferase (EC 2.7.7.62); adenosylcobinamide kinase (EC 2.7.1.156). Genes: SAMN05446927_5761 (A0A7Z7IC27)
  adenosylcob(III)inamide phosphate + GTP + H(+) = adenosylcob(III)inamide-GDP + diphosphate [RHEA:22712]
  adenosylcob(III)inamide + ATP = adenosylcob(III)inamide phosphate + ADP + H(+) [RHEA:15769]
  adenosylcob(III)inamide + GTP = adenosylcob(III)inamide phosphate + GDP + H(+) [RHEA:15765]
Step 7 of 7: adenosylcobinamide-GDP ribazoletransferase (EC 2.7.8.26). Genes: cobS (SAMN05446927_5766, A0A7Z7N534)
  alpha-ribazole 5'-phosphate + adenosylcob(III)inamide-GDP = adenosylcob(III)alamin 5'-phosphate + GMP + H(+) [RHEA:23560]
  alpha-ribazole + adenosylcob(III)inamide-GDP = adenosylcob(III)alamin + GMP + H(+) [RHEA:16049]

Not placed at a step:
Member: threonine-phosphate decarboxylase (EC 4.1.1.81). Genes: SAMN05446927_5763 (A0A7Z7IBL1)
  O-phospho-L-threonine + H(+) = (R)-1-aminopropan-2-yl phosphate + CO2 [RHEA:11492]
Other members. Genes: SAMN05446927_1827 (A0A7Z7I3S2), SAMN05446927_1829 (A0A7Z7I647), cobD (SAMN05446927_4231, A0A7Z7I8Q3), cobQ (SAMN05446927_5760, A0A7Z7IAS3), cobD (SAMN05446927_5762, A0A7Z7IBV5), SAMN05446927_1822 (A0A7Z7N1C2), SAMN05446927_1823 (A0A7Z7N1M4), SAMN05446927_1825 (A0A7Z7N214)
